Pathway: Alanine, aspartate and glutamate metabolism - Paracoccus denitrificans
KEGG pathway pde00250
Organism: Paracoccus denitrificans (Prokaryotes > Bacteria > Alphaproteobacteria > Paracoccus)
Derived from the reference map by orthology, which does not show that the pathway is active here.
Class: Metabolism > Amino acid metabolism

## GABA (gamma-Aminobutyrate) shunt (module M00027, partly present)
1) L-Glutamate => 4-Aminobutanoate. Reaction R00261. No gene is listed for this step.
2) 4-Aminobutanoate <=> Succinate semialdehyde. 4-Aminobutanoate + 2-Oxoglutarate <=> Succinate semialdehyde + L-Glutamate (R01648, EC 2.6.1.19). Catalysed by 4-aminobutyrate aminotransferase: Pden_2338. Alternatively: 4-Aminobutanoate + Pyruvate <=> Succinate semialdehyde + L-Alanine (R10178, EC 2.6.1.96). Catalysed by 4-aminobutyrate---pyruvate transaminase: Pden_3052.
3) Succinate semialdehyde => Succinate. Succinate semialdehyde + NAD+ + H2O <=> Succinate + NADH + H+ (R00713, EC 1.2.1.16). Catalysed by succinate-semialdehyde dehydrogenase / glutarate-semialdehyde dehydrogenase: Pden_0223, Pden_0243, Pden_2257, Pden_4969, Pden_4416. Alternatively: Succinate semialdehyde + NADP+ + H2O <=> Succinate + NADPH + H+ (R00714, EC 1.2.1.16, 1.2.1.79). Catalysed by succinate-semialdehyde dehydrogenase / glutarate-semialdehyde dehydrogenase: Pden_0223, Pden_0243, Pden_2257, Pden_4969, Pden_4416.

## Further reactions
  L-Glutamate <=> Ammonia + 2-Oxoglutarate. L-Glutamate + NADP+ + H2O <=> 2-Oxoglutarate + Ammonia + NADPH + H+ (R00248, EC 1.4.1.13, 1.4.1.4). Catalysed by glutamate dehydrogenase (NADP+): Pden_3872; glutamate synthase (NADPH) large chain: Pden_0488; glutamate synthase (NADPH) small chain: Pden_0490.
  L-Glutamine + 2-Oxoglutarate => L-Glutamate. 2 L-Glutamate + NADP+ <=> L-Glutamine + 2-Oxoglutarate + NADPH + H+ (R00114, EC 1.4.1.13). Catalysed by glutamate synthase (NADPH) large chain: Pden_0488; glutamate synthase (NADPH) small chain: Pden_0490.
  L-Glutamate => L-Glutamine. ATP + L-Glutamate + Ammonia <=> ADP + Orthophosphate + L-Glutamine (R00253, EC 6.3.1.2). Catalysed by glutamine synthetase: Pden_3702, Pden_1397, Pden_4462, Pden_4547.
  L-Glutamine => Ammonia + L-Glutamate. L-Glutamine + H2O <=> L-Glutamate + Ammonia (R00256, EC 3.5.1.2, 6.3.5.5). Catalysed by carbamoyl-phosphate synthase large subunit: Pden_1879; carbamoyl-phosphate synthase small subunit: Pden_2165; phosphoribosylformylglycinamidine synthase subunit PurQ / glutaminase: Pden_2962.
  L-Glutamine => Carbamoyl phosphate. 2 ATP + L-Glutamine + HCO3- + H2O <=> 2 ADP + Orthophosphate + L-Glutamate + Carbamoyl phosphate (R00575, EC 6.3.5.5). Catalysed by carbamoyl-phosphate synthase large subunit: Pden_1879; carbamoyl-phosphate synthase small subunit: Pden_2165.
  L-Glutamine => D-Glucosamine 6-phosphate. L-Glutamine + D-Fructose 6-phosphate <=> L-Glutamate + D-Glucosamine 6-phosphate (R00768, EC 2.6.1.16). Catalysed by glutamine---fructose-6-phosphate transaminase (isomerizing): Pden_0619, Pden_2476.
  L-Glutamine => 5-Phosphoribosylamine. 5-Phosphoribosylamine + Diphosphate + L-Glutamate <=> L-Glutamine + 5-Phospho-alpha-D-ribose 1-diphosphate + H2O (R01072, EC 2.4.2.14). Catalysed by amidophosphoribosyltransferase: Pden_3939.
  (S)-1-Pyrroline-5-carboxylate <=> L-Glutamate. (S)-1-Pyrroline-5-carboxylate + NAD+ + 2 H2O <=> L-Glutamate + NADH + H+ (R00707, EC 1.2.1.88). Catalysed by RHH-type transcriptional regulator, proline utilization regulon repressor / proline dehydrogenase / delta 1-pyrroline-5-carboxylate dehydrogenase: Pden_0943.
  (S)-1-Pyrroline-5-carboxylate <=> L-Glutamate. (S)-1-Pyrroline-5-carboxylate + NADP+ + 2 H2O <=> L-Glutamate + NADPH + H+ (R00708, EC 1.2.1.88). Catalysed by RHH-type transcriptional regulator, proline utilization regulon repressor / proline dehydrogenase / delta 1-pyrroline-5-carboxylate dehydrogenase: Pden_0943.
  Pyruvate => L-Alanine. L-Alanine + NAD+ + H2O <=> Pyruvate + Ammonia + NADH + H+ (R00396, EC 1.4.1.1). Catalysed by alanine dehydrogenase: Pden_1729.
  L-Alanine => Pyruvate. L-Alanine + Glyoxylate <=> Pyruvate + Glycine (R00369, EC 2.6.1.44). Catalysed by alanine-glyoxylate transaminase / serine-glyoxylate transaminase / serine-pyruvate transaminase: Pden_0729, Pden_3921.
  L-Aspartate <=> Oxaloacetate. L-Aspartate + 2-Oxoglutarate <=> Oxaloacetate + L-Glutamate (R00355, EC 2.6.1.1). Catalysed by aspartate aminotransferase: Pden_0938, Pden_3420; aspartate aminotransferase: Pden_0630.
  L-Aspartate => Oxaloacetate. L-Aspartate + H2O + Oxygen <=> Oxaloacetate + Ammonia + Hydrogen peroxide (R00357, EC 1.4.3.16). Catalysed by L-aspartate oxidase: Pden_4431.
  L-Asparagine => L-Aspartate. L-Asparagine + H2O <=> L-Aspartate + Ammonia (R00485, EC 3.5.1.1). Catalysed by L-asparaginase: Pden_1153, Pden_4244.
  L-Aspartate => Fumarate. L-Aspartate <=> Fumarate + Ammonia (R00490, EC 4.3.1.1). Catalysed by aspartate ammonia-lyase: Pden_1095, Pden_0939.
  L-Aspartate <=> L-Asparagine. ATP + L-Aspartate + L-Glutamine + H2O <=> AMP + Diphosphate + L-Asparagine + L-Glutamate (R00578, EC 6.3.5.4). Catalysed by asparagine synthase (glutamine-hydrolysing): Pden_3554.
  L-Aspartate => N6-(1,2-Dicarboxyethyl)-AMP. GTP + IMP + L-Aspartate <=> GDP + Orthophosphate + N6-(1,2-Dicarboxyethyl)-AMP (R01135, EC 6.3.4.4). Catalysed by adenylosuccinate synthase: Pden_0603.
  N6-(1,2-Dicarboxyethyl)-AMP => Fumarate. N6-(1,2-Dicarboxyethyl)-AMP <=> Fumarate + AMP (R01083, EC 4.3.2.2). Catalysed by adenylosuccinate lyase: Pden_4463.
  L-Aspartate => N-Carbamoyl-L-aspartate. Carbamoyl phosphate + L-Aspartate <=> Orthophosphate + N-Carbamoyl-L-aspartate (R01397, EC 2.1.3.2). Catalysed by aspartate carbamoyltransferase catalytic subunit: Pden_2555.
  L-Aspartate => N-(L-Arginino)succinate. ATP + L-Citrulline + L-Aspartate <=> AMP + Diphosphate + N-(L-Arginino)succinate (R01954, EC 6.3.4.5). Catalysed by argininosuccinate synthase: Pden_0499.
  N-(L-Arginino)succinate => Fumarate. N-(L-Arginino)succinate <=> Fumarate + L-Arginine (R01086, EC 4.3.2.1). Catalysed by argininosuccinate lyase: Pden_2022.

## Compounds on the reference map, across all species
Ammonia; Pyruvate; L-Glutamate; 2-Oxoglutarate; Oxaloacetate; L-Alanine; Succinate; L-Aspartate; L-Glutamine; Fumarate; L-Asparagine; Citrate; Carbamoyl phosphate; Succinate semialdehyde; 4-Aminobutanoate; D-Glucosamine 6-phosphate; D-Aspartate; N-Carbamoyl-L-aspartate; 2-Oxoglutaramate; N-Acetyl-L-aspartate; 2-Oxosuccinamate; 5-Phosphoribosylamine; N-(L-Arginino)succinate; N6-(1,2-Dicarboxyethyl)-AMP; (S)-1-Pyrroline-5-carboxylate; N-Acetylaspartylglutamate; beta-Citryl-L-glutamate; N-Acetylaspartylglutamylglutamate
